Calcium signaling pathway - Pygoscelis adeliae (Adelie penguin)
KEGG pathway padl04020
Organism: Pygoscelis adeliae (Adelie penguin) (Eukaryotes > Animals > Birds > other Neoaves)
Projected from a reference pathway through KEGG orthologs, so not all of it need apply to this organism.
Only part of this genome's gene assignments is listed here.
Class: Environmental Information Processing > Signal transduction

Interactions and regulation (reference wiring, genes placed by orthology):
- Key: -> activation, -| inhibition, => induced expression, =| repressed expression, --- binding, -+- dissociation, ..> indirect effect, -/- lost interaction, ... state change.
- SLC8A3/SLC8A1 is linked to Sodium cation and Calcium cation (relation type not given)
- Calcium cation is linked to PLCD4/PLCD3/PLCD1 and MCU (relation type not given)
- PLCD4/PLCD3/PLCD1 is linked to ITPR1/ITPR2/ITPR3 via D-myo-Inositol 1,4,5-trisphosphate
- PLCD4/PLCD3/PLCD1 is linked to PRKCA/PRKCB via Diacylglycerol
- ITPR1/ITPR2/ITPR3 is linked to Calcium cation (relation type not given)
- PRKCA/PRKCB is linked to Calcium cation (relation type not given)
- CHRM3 group (CHRM3, CHRM5, ADRB1, ADRB2, ADRB3, DRD1, HRH2, HTR4, HTR5A, HTR6, HTR7, ADORA2A, ADORA2B, DRD5, 103923527 [HRH2], 103919620 [HTR5], 103924221 [HTR7], 103913109 [DRD5], 103913886 [DRD5]) -> GNAS/GNAL
- GNAS/GNAL -> ADCY1 group (ADCY1, ADCY2, ADCY7, ADCY8, ADCY9)
- ADCY1 group is linked to PRKACB via 3',5'-Cyclic AMP
- PRKACB -| PLN (phosphorylation)
- PLN -| ATP2A2/103912910 [ATP2A]
- ATP2A2/103912910 [ATP2A] is linked to Calcium cation (relation type not given)
- ATP2B1/ATP2B4/103921328 [ATP2B] is linked to Calcium cation (relation type not given)
- STIM1/STIM2 -> ORAI1/ORAI2
- ORAI1/ORAI2 is linked to Calcium cation (relation type not given)
- SLN -| ATP2A2/103912910 [ATP2A]
- The complex of VDAC1/VDAC2/VDAC3 + PPIF + SLC25A4 group (SLC25A4, SLC25A5, SLC25A6, SLC25A31) is linked to Calcium cation (relation type not given)
- TNNC1/TNNC2/103912148 [TNNC2] is linked to Calcium cation (relation type not given)
- CACNA1C/CACNA1D/CACNA1S is linked to Calcium cation (relation type not given)
- CACNA1C/CACNA1D/CACNA1S -> RYR2/RYR3
- RYR2/RYR3 is linked to Calcium cation (relation type not given)
- CACNA1B/CACNA1E is linked to Calcium cation (relation type not given)
- CACNA1G/CACNA1H/CACNA1I is linked to Calcium cation (relation type not given)
- CHRNA7 group (CHRNA7, GRIN1, GRIN2A, GRIN2B, GRIN2C, GRIN3A, GRIN3B, P2RX4, P2RX5, P2RX6, P2RX7, 103923234 [CHRNA7]) is linked to Calcium cation (relation type not given)
- PHKG1 group (PHKG1, PHKB, PHKA2, PHKA1) --- CALM1 group (CALM1, CALM2, CALML4, 103922825 [CALM])
- CALM1 group -> MYLK3 group (MYLK3, MYLK4, MYLK, 103921929 [MYLK]); PDE1A/PDE1C/103915132 [PDE1]; ADCY1/ADCY8
- CALM1 group is linked to Calcium cation (relation type not given)
- CALM1 group --- NOS1/NOS2
- PPP3CB group (PPP3CB, PPP3CA, PPP3CC, PPP3R1) --- CALM1 group
- PPP3CB group -> NFATC1/NFATC2/NFATC3; TFEB (dephosphorylation)
- CAMK1D group (CAMK1D, CAMK1G, CAMK2G, CAMK2A, CAMK2D, CAMK4) --- CALM1 group
- EGF group (EGF, PDGFA, PDGFB, PDGFD, PDGFC, FGF1, FGF2, FGF8, FGF6, FGF10, FGF5, FGF9, FGF16, FGF18, FGF7, FGF22, FGF3, FGF20, FGF23, VEGFA, VEGFD, VEGFC, NGF, HGF, GDNF) -> EGFR group (EGFR, ERBB4, PDGFRA, PDGFRB, FGFR1, FGFR2, FGFR3, FGFR4, FLT1, FLT4, KDR, NTRK2, NTRK3, MET, RET, 103917156 [FLT1])
- EGFR group -> PLCG1/PLCG2/103925979 [PLCG1]
- PLCG1/PLCG2/103925979 [PLCG1] is linked to ITPR1/ITPR2/ITPR3 via D-myo-Inositol 1,4,5-trisphosphate
- PLCG1/PLCG2/103925979 [PLCG1] is linked to PRKCA/PRKCB via Diacylglycerol
- F2R group (F2R, BDKRB1, BDKRB2, CHRM2, CHRM3, ADRA1A, ADRA1B, ADRA1D, HRH1, HTR2A, HTR2B, HTR2C, AGTR1, GRPR, CCKAR, CXCR4, EDNRA, EDNRB, NTSR1, TACR3, AVPR1A, AVPR1B, OXTR, LHCGR, PTGER3, PTGFR, PTAFR, TRHR, CYSLTR1, CYSLTR2, GRM1, 103925891 [EDNRB], 103917165 [TACR1], 103919340 [TRHR]) -> GNAQ/GNA11/GNA14
- GNAQ/GNA11/GNA14 -> PLCB4/PLCB1/PLCB2
- PLCB4/PLCB1/PLCB2 is linked to ITPR1/ITPR2/ITPR3 via D-myo-Inositol 1,4,5-trisphosphate
- PLCB4/PLCB1/PLCB2 is linked to PRKCA/PRKCB via Diacylglycerol
- PLCE1 is linked to ITPR1/ITPR2/ITPR3 via D-myo-Inositol 1,4,5-trisphosphate
- PLCE1 is linked to PRKCA/PRKCB via Diacylglycerol
- PLCE1 is linked to 3',5'-Cyclic AMP (relation type not given)
- PLCZ1 is linked to ITPR1/ITPR2/ITPR3 via D-myo-Inositol 1,4,5-trisphosphate
- PLCZ1 is linked to PRKCA/PRKCB via Diacylglycerol
- CASQ2 --- the complex of TRDN/103918340 [TRDN] + ASPH + RYR2/RYR3
- CD38 is linked to RYR2/RYR3 via Cyclic ADP-ribose
- CD38 is linked to ATP and NADH (relation type not given)
- CD38 is linked to TPCN1/TPCN2 via Nicotinic acid adenine dinucleotide phosphate
- TPCN1/TPCN2 is linked to Calcium cation (relation type not given)
- SPHK1 is linked to Sphingosine 1-phosphate (relation type not given)
- 1-Phosphatidyl-1D-myo-inositol 3,5-bisphosphate is linked to TPCN1/TPCN2 and MCOLN2/MCOLN3 (relation type not given)
- MCOLN2/MCOLN3 is linked to Calcium cation (relation type not given)
- ITPKA/ITPKB is linked to Calcium cation (relation type not given)

Genes:
- ASPH (103923683): aspartyl/asparaginyl beta-hydroxylase isoform X1 [K00476; EC 1.14.11.16]
- PHKG1 (103925605): phosphorylase b kinase gamma catalytic chain, skeletal muscle/heart isoform [K00871; EC 2.7.11.19]
- MYLK3 (103913791): myosin light chain kinase 3 [K00907; EC 2.7.11.18]
- MYLK4 (103919008): myosin light chain kinase family member 4 [K00907; EC 2.7.11.18]
- MYLK (103919603): myosin light chain kinase, smooth muscle isoform X1 [K00907; EC 2.7.11.18]
- 103921929: myosin light chain kinase, smooth muscle-like [K00907; EC 2.7.11.18]
- ITPKA (103912853): inositol-trisphosphate 3-kinase A [K00911; EC 2.7.1.127]
- ITPKB (103925010): LOW QUALITY PROTEIN: inositol-trisphosphate 3-kinase B [K00911; EC 2.7.1.127]
- PLCG1 (103912439): 1-phosphatidylinositol 4,5-bisphosphate phosphodiesterase gamma-1 [K01116; EC 3.1.4.11]
- 103925979: 1-phosphatidylinositol 4,5-bisphosphate phosphodiesterase gamma-1-like [K01116; EC 3.1.4.11]
- CD38 (103916996): ADP-ribosyl cyclase/cyclic ADP-ribose hydrolase 1 [K01242; EC 3.2.2.6, 2.4.99.20]
- CALM1 (103912997): LOW QUALITY PROTEIN: calmodulin [K02183]
- CALM2 (103914306): calmodulin [K02183]
- CALML4 (103914806): calmodulin-like protein 4 [K02183]
- 103922825: calmodulin, striated muscle [K02183]
- NGF (103923574): beta-nerve growth factor [K02582]
- PRKCA (103916720): protein kinase C alpha type [K02677; EC 2.7.11.13]
- F2R (103919756): proteinase-activated receptor 1 [K03914]
- BDKRB1 (103915668): B1 bradykinin receptor [K03915]
- BDKRB2 (103915666): B2 bradykinin receptor [K03916]
- CHRM2 (103924397): muscarinic acetylcholine receptor M2 [K04130]
- CHRM3 (103921225): muscarinic acetylcholine receptor M3 [K04131]
- CHRM5 (103914355): muscarinic acetylcholine receptor M5 [K04133]
- ADRA1A (103913086): alpha-1A adrenergic receptor [K04135]
- ADRA1B (103912252): alpha-1B adrenergic receptor [K04136]
- ADRA1D (103923499): alpha-1D adrenergic receptor [K04137]
- ADRB1 (103918669): LOW QUALITY PROTEIN: beta-1 adrenergic receptor [K04141]
- ADRB2 (103912309): beta-2 adrenergic receptor [K04142]
- ADRB3 (103912369): beta-3 adrenergic receptor [K04143]
- DRD1 (103912233): D(1A) dopamine receptor [K04144]
- HRH1 (103915218): histamine H1 receptor [K04149]
- 103923527: histamine H2 receptor-like [K04150]
- HRH2 (103924922): histamine H2 receptor [K04150]
- HTR2A (103915890): 5-hydroxytryptamine receptor 2A [K04157]
- HTR2B (103916571): 5-hydroxytryptamine receptor 2B [K04157]
- HTR2C (103923352): 5-hydroxytryptamine receptor 2C isoform X1 [K04157]
- HTR4 (103912320): 5-hydroxytryptamine receptor 4 [K04160]
- HTR5A (103915634): 5-hydroxytryptamine receptor 5A [K04161]
- 103919620: 5-hydroxytryptamine receptor 5A-like [K04161]
- HTR6 (103918008): 5-hydroxytryptamine receptor 6 [K04162]
- HTR7 (103913617): 5-hydroxytryptamine receptor 7 [K04163]
- 103924221: 5-hydroxytryptamine receptor 7-like [K04163]
- AGTR1 (103913836): type-1 angiotensin II receptor [K04166]
- GRPR (103918208): gastrin-releasing peptide receptor [K04169]
- CXCR4 (103912661): C-X-C chemokine receptor type 4 [K04189]
- CCKAR (103914702): cholecystokinin receptor type A [K04194]
- EDNRA (103919906): endothelin-1 receptor [K04197]
- EDNRB (103923691): endothelin B receptor [K04198]
- 103925891: endothelin B receptor-like [K04198]
- NTSR1 (103919310): neurotensin receptor type 1 [K04211]
- 103917165: substance-P receptor-like [K04222]
- TACR3 (103919527): neuromedin-K receptor [K04224]
- AVPR1A (103920050): vasopressin V1a receptor [K04226]
- AVPR1B (103919844): vasopressin V1b receptor [K04227]
- OXTR (103913592): oxytocin receptor [K04229]
- LHCGR (103925033): lutropin-choriogonadotropic hormone receptor [K04248]
- PTGER3 (103914055): prostaglandin E2 receptor EP3 subtype [K04260]
- PTGFR (103925154): prostaglandin F2-alpha receptor isoform X1 [K04262]
- ADORA2A (103922677): adenosine receptor A2a [K04266]
- ADORA2B (103920799): adenosine receptor A2b [K04267]
- PTAFR (103912554): platelet-activating factor receptor [K04279]
- TRHR (103916184): thyrotropin-releasing hormone receptor [K04282]
- 103919340: thyrotropin-releasing hormone receptor-like [K04282]
- CYSLTR1 (103919199): cysteinyl leukotriene receptor 1 [K04322]
- CYSLTR2 (103913488): cysteinyl leukotriene receptor 2 [K04323]
- PRKACB (103925217): cAMP-dependent protein kinase catalytic subunit beta [K04345; EC 2.7.11.11]
- PPP3CB (103915573): serine/threonine-protein phosphatase 2B catalytic subunit beta isoform isoform X1 [K04348; EC 3.1.3.16]
- PPP3CA (103919557): serine/threonine-protein phosphatase 2B catalytic subunit alpha isoform [K04348; EC 3.1.3.16]
- PPP3CC (103921517): serine/threonine-protein phosphatase 2B catalytic subunit gamma isoform [K04348; EC 3.1.3.16]
- EGF (103926035): pro-epidermal growth factor [K04357]
- FGF8 (103916315): fibroblast growth factor 8 [K04358]
- FGF6 (103917220): fibroblast growth factor 6 [K04358]
- FGF10 (103917416): fibroblast growth factor 10 [K04358]
- FGF5 (103917705): fibroblast growth factor 5 [K04358]
- FGF9 (103920109): fibroblast growth factor 9 [K04358]
- FGF16 (103920226): fibroblast growth factor 16 [K04358]
- FGF18 (103921961): fibroblast growth factor 18 [K04358]
- FGF7 (103922745): fibroblast growth factor 7 isoform X1 [K04358]
- FGF22 (103923487): fibroblast growth factor 22 [K04358]
- FGF3 (103925822): fibroblast growth factor 3 [K04358]
- FGF20 (103926336): fibroblast growth factor 20 [K04358]
- PDGFA (103913559): platelet-derived growth factor subunit A [K04359]
- NTRK2 (103920397): BDNF/NT-3 growth factors receptor [K04360; EC 2.7.10.1]
- EGFR (103914859): epidermal growth factor receptor [K04361; EC 2.7.10.1]
- FGFR1 (103912362): fibroblast growth factor receptor 1 [K04362; EC 2.7.10.1]
- PDGFRA (103926287): platelet-derived growth factor receptor alpha [K04363; EC 2.7.10.1]
- NFATC1 (103917349): nuclear factor of activated T-cells, cytoplasmic 1 isoform X1 [K04446]
- CAMK2G (103915611): calcium/calmodulin-dependent protein kinase type II subunit gamma [K04515; EC 2.7.11.17]
- CAMK2A (103915821): calcium/calmodulin-dependent protein kinase type II subunit alpha [K04515; EC 2.7.11.17]
- CAMK2D (103926125): calcium/calmodulin-dependent protein kinase type II subunit delta [K04515; EC 2.7.11.17]
- GRM1 (103918143): metabotropic glutamate receptor 1 isoform X1 [K04603]
- GNAS (103919293): guanine nucleotide-binding protein G(s) subunit alpha isoform X1 [K04632]
- GNAL (103912281): guanine nucleotide-binding protein G(olf) subunit alpha [K04633]
- GNAQ (103920383): guanine nucleotide-binding protein G(q) subunit alpha [K04634]
- GNA11 (103923466): guanine nucleotide-binding protein subunit alpha-11 [K04635]
- GNA14 (103920384): guanine nucleotide-binding protein subunit alpha-14 [K04636]
- SPHK1 (103921013): sphingosine kinase 1 [K04718; EC 2.7.1.91]
- CHRNA7 (103914854): nicotinic acetylcholine receptor alpha-7 [K04809]
- 103923234: nicotinic acetylcholine receptor alpha-7 [K04809]
- CACNA1B (103918950): voltage-dependent calcium channel N type alpha-1B [K04849]
- CACNA1C (103924366): voltage-dependent calcium channel L type alpha-1C [K04850]
- CACNA1D (103925489): voltage-dependent calcium channel L type alpha-1D [K04851]
- CACNA1E (103914121): voltage-dependent calcium channel R type alpha-1E [K04852]
- CACNA1G (103916686): voltage-dependent calcium channel T type alpha-1G [K04854]
- CACNA1H (103921449): voltage-dependent calcium channel T type alpha-1H [K04855]
- CACNA1I (103915685): voltage-dependent calcium channel T type alpha-1I [K04856]
- CACNA1S (103913818): voltage-dependent calcium channel L type alpha-1S [K04857]
- ITPR1 (103922482): inositol 1,4,5-trisphosphate receptor type 1 [K04958]
- ITPR2 (103924320): inositol 1,4,5-trisphosphate receptor type 2 [K04959]
- ITPR3 (103919873): inositol 1,4,5-trisphosphate receptor type 3 [K04960]
- RYR2 (103921270): ryanodine receptor 2 [K04962]
- RYR3 (103914356): ryanodine receptor 3 [K04963]
- MCOLN2 (103925142): mucolipin 2 [K04993]
- MCOLN3 (103925141): mucolipin 3 [K04994]
- ERBB4 (103921667): receptor tyrosine-protein kinase erbB-4 [K05085; EC 2.7.10.1]
- PDGFRB (103915745): platelet-derived growth factor receptor beta [K05089; EC 2.7.10.1]
- FGFR2 (103918542): fibroblast growth factor receptor 2 [K05093; EC 2.7.10.1]
- FGFR3 (103920985): fibroblast growth factor receptor 3 [K05094; EC 2.7.10.1]
- FGFR4 (103918814): fibroblast growth factor receptor 4 [K05095; EC 2.7.10.1]
- 103917156: vascular endothelial growth factor receptor kdr-like [K05096; EC 2.7.10.1]
- FLT1 (103920091): vascular endothelial growth factor receptor 1 [K05096; EC 2.7.10.1]
- FLT4 (103915749): vascular endothelial growth factor receptor 3 [K05097; EC 2.7.10.1]
- KDR (103926348): LOW QUALITY PROTEIN: vascular endothelial growth factor receptor 2 [K05098; EC 2.7.10.1]
- MET (103916977): hepatocyte growth factor receptor [K05099; EC 2.7.10.1]
- NTRK3 (103926320): LOW QUALITY PROTEIN: NT-3 growth factor receptor [K05101; EC 2.7.10.1]
- RET (103924216): proto-oncogene tyrosine-protein kinase receptor Ret [K05126; EC 2.7.10.1]
- GRIN1 (103918966): glutamate receptor ionotropic, NMDA 1 [K05208]
- GRIN2A (103917561): glutamate receptor ionotropic, NMDA 2A [K05209]
- GRIN2B (103915379): glutamate receptor ionotropic, NMDA 2B [K05210]
- GRIN2C (103916760): glutamate receptor ionotropic, NMDA 2C [K05211]
- GRIN3A (103915662): glutamate receptor ionotropic, NMDA 3A [K05213]
- GRIN3B (103919487): glutamate receptor ionotropic, NMDA 3B [K05214]
- P2RX4 (103914557): P2X purinoceptor 4 [K05218]
- P2RX5 (103920793): P2X purinoceptor 5 [K05219]
- P2RX7 (103914556): P2X purinoceptor 7 [K05220]
- P2RX6 (103914443): P2X purinoceptor 6 [K05221]
- VEGFA (103922897): vascular endothelial growth factor A [K05448]
- VEGFD (103918203): vascular endothelial growth factor C/D [K05449]
- VEGFC (103922574): vascular endothelial growth factor C/D [K05449]
- PDGFD (103915458): platelet-derived growth factor D [K05450]
- PDGFC (103918093): platelet-derived growth factor C [K05450]
- GDNF (103921464): glial cell derived neurotrophic factor [K05452]
- HGF (103920599): hepatocyte growth factor [K05460]
- 103913109: D(1) dopamine receptor-like [K05840]
- 103913886: D(1C) dopamine receptor-like [K05840]
- DRD5 (103920961): D(1B) dopamine receptor [K05840]
- SLC8A3 (103918293): sodium\/calcium exchanger 3 isoform X1 [K05849]
- SLC8A1 (103925079): sodium\/calcium exchanger 1 [K05849]
- ATP2B1 (103914646): plasma membrane calcium-transporting ATPase 1 isoform X1 [K05850; EC 7.2.2.10]
- ATP2B4 (103919807): plasma membrane calcium-transporting ATPase 4 isoform X1 [K05850; EC 7.2.2.10]
- 103921328: plasma membrane calcium-transporting ATPase 2 [K05850; EC 7.2.2.10]
- PLN (103918353): cardiac phospholamban [K05852]
- 103912910: sarcoplasmic/endoplasmic reticulum calcium ATPase 3 [K05853; EC 7.2.2.10]
- ATP2A2 (103914555): sarcoplasmic/endoplasmic reticulum calcium ATPase 2 [K05853; EC 7.2.2.10]
- PLCD4 (103917674): 1-phosphatidylinositol 4,5-bisphosphate phosphodiesterase delta-4 [K05857; EC 3.1.4.11]
- PLCD3 (103920631): 1-phosphatidylinositol 4,5-bisphosphate phosphodiesterase delta-3 [K05857; EC 3.1.4.11]
- PLCD1 (103924728): 1-phosphatidylinositol 4,5-bisphosphate phosphodiesterase delta-1 [K05857; EC 3.1.4.11]
- PLCB4 (103913124): 1-phosphatidylinositol 4,5-bisphosphate phosphodiesterase beta-4 isoform X1 [K05858; EC 3.1.4.11]
- PLCB1 (103913125): 1-phosphatidylinositol 4,5-bisphosphate phosphodiesterase beta-1 [K05858; EC 3.1.4.11]
- PLCB2 (103924964): 1-phosphatidylinositol 4,5-bisphosphate phosphodiesterase beta-2 isoform X1 [K05858; EC 3.1.4.11]
- PLCG2 (103923865): LOW QUALITY PROTEIN: 1-phosphatidylinositol 4,5-bisphosphate phosphodiesterase gamma-2 [K05859; EC 3.1.4.11]
- PLCE1 (103921343): 1-phosphatidylinositol 4,5-bisphosphate phosphodiesterase epsilon-1 [K05860; EC 3.1.4.11]
- PLCZ1 (103924343): 1-phosphatidylinositol 4,5-bisphosphate phosphodiesterase zeta-1 [K05861; EC 3.1.4.11]
- VDAC1 (103915790): voltage-dependent anion-selective channel protein 1 [K05862]
- SLC25A4 (103922565): ADP/ATP translocase 1 [K05863]
- SLC25A5 (103923034): LOW QUALITY PROTEIN: ADP/ATP translocase 2 [K05863]
- SLC25A6 (103923051): ADP/ATP translocase 3 [K05863]
- SLC25A31 (103926144): LOW QUALITY PROTEIN: ADP/ATP translocase 4 [K05863]
- TNNC1 (103915056): troponin C, slow skeletal and cardiac muscles [K05865]
- CAMK4 (103920872): calcium/calmodulin-dependent protein kinase type IV [K05869; EC 2.7.11.17]
- PPP3R1 (103917815): calcineurin subunit B type 1 [K06268]
- PHKB (103913754): phosphorylase kinase alpha/beta subunit [K07190]
- PHKA2 (103918218): phosphorylase kinase alpha/beta subunit [K07190]
- PHKA1 (103923625): phosphorylase kinase alpha/beta subunit [K07190]
- ADCY1 (103916246): adenylate cyclase type 1 [K08041; EC 4.6.1.1]
- ADCY2 (103915154): adenylate cyclase type 2 [K08042; EC 4.6.1.1]
- ADCY7 (103913801): adenylate cyclase type 7 [K08047; EC 4.6.1.1]
- ADCY8 (103916382): LOW QUALITY PROTEIN: adenylate cyclase type 8 [K08048; EC 4.6.1.1]
- ADCY9 (103917604): adenylate cyclase type 9 [K08049; EC 4.6.1.1]
- CAMK1D (103915027): calcium/calmodulin-dependent protein kinase type 1D [K08794; EC 2.7.11.17]
- CAMK1G (103923569): calcium/calmodulin-dependent protein kinase type 1G [K08794; EC 2.7.11.17]
- PPIF (103924219): peptidyl-prolyl cis-trans isomerase F, mitochondrial [K09565; EC 5.2.1.8]
- 103912148: troponin C, skeletal muscle [K12042]
- TNNC2 (103916208): troponin C, skeletal muscle [K12042]
- NOS1 (103913684): nitric oxide synthase, brain [K13240; EC 1.14.13.39]
- NOS2 (103912519): nitric oxide synthase, inducible [K13241; EC 1.14.13.39]
- 103915132: calcium/calmodulin-dependent 3',5'-cyclic nucleotide phosphodiesterase 1C-like [K13755; EC 3.1.4.17]
- PDE1A (103923819): calcium/calmodulin-dependent 3',5'-cyclic nucleotide phosphodiesterase 1A [K13755; EC 3.1.4.17]
- PDE1C (103923976): calcium/calmodulin-dependent 3',5'-cyclic nucleotide phosphodiesterase 1C [K13755; EC 3.1.4.17]
- TPCN2 (103925818): two pore calcium channel protein 2 [K14077]
- VDAC2 (103915597): voltage-dependent anion-selective channel protein 2 [K15040]
- VDAC3 (103920541): voltage-dependent anion-selective channel protein 3 [K15041]
- TFEB (103919867): transcription factor EB [K15590]
- ORAI1 (103914529): calcium release-activated calcium channel protein 1 [K16056]
- ORAI2 (103912884): protein orai-2 [K16057]
- STIM1 (103926428): stromal interaction molecule 1 [K16059]
- TPCN1 (103922644): two pore calcium channel protein 1 [K16896]
- NFATC2 (103919272): nuclear factor of activated T-cells, cytoplasmic 2 [K17332]
- NFATC3 (103914238): nuclear factor of activated T-cells, cytoplasmic 3 [K17333]
- PDGFB (103915655): platelet-derived growth factor subunit B [K17386]
- STIM2 (103914701): stromal interaction molecule 2 [K18196]
- FGF1 (103923131): fibroblast growth factor 1 [K18496]
- FGF2 (103926140): fibroblast growth factor 2 [K18497]
- PRKCB (103921911): LOW QUALITY PROTEIN: protein kinase C beta type [K19662; EC 2.7.11.13]
- MCU (103918591): calcium uniporter protein, mitochondrial [K20858]
- FGF23 (103917221): fibroblast growth factor 23 [K22428]
- SLN (103926404): sarcolipin [K22642]
- CASQ2 (103921407): calsequestrin 2 [K23445]
- 103918340: triadin [K23449]
- TRDN (103918377): triadin [K23449]
